# altered insulin signaling pathway

Organism: Rattus rattus
Source: Rat Genome Database Pathway Ontology annotations
Evidence codes: ISO sequence orthology

An insulin signaling pathway that deviates from what its normal course should be. Deregulation of insulin signaling can have profound health consequences due to its potential to alter glucose and energy homeostasis.

Genes annotated directly (1):
- Insr (insulin receptor): ISO PMID:9809695

Identifier: PW:0000596
Parent terms: is a insulin signaling pathway; is a altered energy homeostasis pathway; is a altered peptide and protein hormone signaling pathway; is a altered glucose homeostasis pathway
